# Vesicle trafficking > Golgi-ER retrograde trafficking > Coat protein I (COPI) coatomer machinery > coat protein complex > cargo adaptor F-subcomplex > subunit delta

Organism: Citrus clementina
Source: MapMan bin assignment (PLAZA 5.0)

Genes assigned to this bin (1):
- LOC18052007 (coatomer subunit delta)

Identifier: 22.2.1.1.4.3
Parent bin: Vesicle trafficking > Golgi-ER retrograde trafficking > Coat protein I (COPI) coatomer machinery > coat protein complex > cargo adaptor F-subcomplex
